One subsystem of iYali4 (Yarrowia_lipolytica_W29-GEM), a genome-scale metabolic model of Yarrowia lipolytica CLIB122: 3 reactions and 1 gene.

1. phenylalanine transaminase
   L-phenylalanine + pyruvate ⇌ keto-phenylpyruvate + L-alanine  (cytoplasm)
   Genes: YALI0C05258g

2. tryptophan transaminase
   keto-phenylpyruvate + L-tryptophan → indole-3-pyruvate + L-phenylalanine  (cytoplasm)
   Genes: YALI0C05258g

3. tyrosine transaminase
   3-(4-hydroxyphenyl)pyruvate + L-alanine ⇌ L-tyrosine + pyruvate  (cytoplasm)
   Genes: YALI0C05258g

Subsystem: Tyrosine metabolism / Phenylalanine metabolism / Phenylalanine, tyrosine and tryptophan biosynthesis / Biosynthesis of secondary metabolites